Clusters of the STRING functional association network
Organism: Ustilaginoidea virens

Activation of the mRNA upon binding of the cap-binding complex and eIFs, and subsequent binding to 43S: UV8b_5768, UV8b_3827, UV8b_3522, UV8b_4749, UV8b_3034, UV8b_401
7S RNA binding: UV8b_2482, UV8b_2173, UV8b_662, UV8b_52, UV8b_387
Organellar ribosome: UV8b_8165, UV8b_7943, UV8b_7577, UV8b_6556, UV8b_7015, UV8b_6572, UV8b_8277, UV8b_8222, UV8b_8005, UV8b_8006, UV8b_7514, UV8b_5855, UV8b_7421, UV8b_7295, UV8b_7658, UV8b_6106, UV8b_7412, UV8b_5422, UV8b_5029, UV8b_4706, UV8b_6973, UV8b_6037, UV8b_5085, UV8b_3990, UV8b_4537, UV8b_5236, UV8b_4394, UV8b_5262, UV8b_4822, UV8b_3480, UV8b_5778, UV8b_2716, UV8b_4603, UV8b_4568, UV8b_3692, UV8b_3316, UV8b_4361, UV8b_2266, UV8b_3036, UV8b_4053, UV8b_4604, UV8b_2814, UV8b_3570, UV8b_3595, UV8b_2884, UV8b_2662, UV8b_2393, UV8b_747, UV8b_989, UV8b_2185, UV8b_568, UV8b_1471, UV8b_2265, UV8b_718, UV8b_730, UV8b_9, UV8b_887, UV8b_484, UV8b_676, UV8b_10
Organellar ribosome: UV8b_8165, UV8b_7577, UV8b_6556, UV8b_7015, UV8b_6572, UV8b_8277, UV8b_8222, UV8b_8005, UV8b_8006, UV8b_7514, UV8b_5855, UV8b_7421, UV8b_6106, UV8b_7412, UV8b_5422, UV8b_4706, UV8b_6973, UV8b_6037, UV8b_5085, UV8b_3990, UV8b_4537, UV8b_5236, UV8b_5262, UV8b_2716, UV8b_4603, UV8b_4568, UV8b_3692, UV8b_3316, UV8b_4361, UV8b_2266, UV8b_3036, UV8b_2814, UV8b_3570, UV8b_3595, UV8b_2884, UV8b_2662, UV8b_2393, UV8b_747, UV8b_989, UV8b_2185, UV8b_568, UV8b_1471, UV8b_2265, UV8b_718, UV8b_730, UV8b_9, UV8b_887, UV8b_484, UV8b_10
Organellar ribosome: UV8b_8165, UV8b_7577, UV8b_6556, UV8b_7015, UV8b_6572, UV8b_8277, UV8b_8222, UV8b_8005, UV8b_8006, UV8b_7514, UV8b_5855, UV8b_6106, UV8b_7412, UV8b_5422, UV8b_6973, UV8b_6037, UV8b_5085, UV8b_3990, UV8b_4537, UV8b_5236, UV8b_5262, UV8b_2716, UV8b_3692, UV8b_3316, UV8b_4361, UV8b_2266, UV8b_3036, UV8b_2814, UV8b_3570, UV8b_3595, UV8b_2884, UV8b_2662, UV8b_2393, UV8b_747, UV8b_989, UV8b_2185, UV8b_568, UV8b_1471, UV8b_2265, UV8b_718, UV8b_730, UV8b_9, UV8b_484, UV8b_10
Organellar ribosome: UV8b_8165, UV8b_7577, UV8b_6556, UV8b_7015, UV8b_6572, UV8b_8277, UV8b_8222, UV8b_8005, UV8b_5855, UV8b_6106, UV8b_7412, UV8b_5422, UV8b_6973, UV8b_6037, UV8b_5085, UV8b_3990, UV8b_4537, UV8b_5236, UV8b_5262, UV8b_2716, UV8b_3692, UV8b_4361, UV8b_2266, UV8b_3036, UV8b_2814, UV8b_3570, UV8b_3595, UV8b_2884, UV8b_2662, UV8b_2393, UV8b_747, UV8b_2185, UV8b_568, UV8b_1471, UV8b_718, UV8b_730, UV8b_9, UV8b_484, UV8b_10
Organellar ribosome: UV8b_8165, UV8b_7015, UV8b_6572, UV8b_8277, UV8b_5855, UV8b_5422, UV8b_6037, UV8b_5085, UV8b_3990, UV8b_4537, UV8b_5236, UV8b_5262, UV8b_2716, UV8b_4361, UV8b_3036, UV8b_2814, UV8b_3570, UV8b_2393, UV8b_2185, UV8b_1471, UV8b_718, UV8b_730, UV8b_9, UV8b_484
Organellar small ribosomal subunit, and GTP biosynthetic process: UV8b_8165, UV8b_6572, UV8b_8277, UV8b_5855, UV8b_6037, UV8b_5085, UV8b_4537, UV8b_5236, UV8b_2716, UV8b_4361, UV8b_3036, UV8b_2393, UV8b_1471, UV8b_718
Organellar small ribosomal subunit: UV8b_8165, UV8b_6572, UV8b_8277, UV8b_5085, UV8b_4537, UV8b_5236, UV8b_2716, UV8b_4361, UV8b_1471
Integrin signaling, and Negative regulation of actin nucleation: UV8b_5238, UV8b_813, UV8b_1330, UV8b_1618, UV8b_184
Organellar large ribosomal subunit: UV8b_7015, UV8b_5422, UV8b_3990, UV8b_5262, UV8b_2814, UV8b_3570, UV8b_2185, UV8b_730, UV8b_9, UV8b_484
Mixed, incl. Ribosomal protein L23, and Cnl2/NKP2 family protein: UV8b_7015, UV8b_5262, UV8b_3570, UV8b_2185, UV8b_484
Organellar large ribosomal subunit: UV8b_7577, UV8b_6556, UV8b_8222, UV8b_6106, UV8b_7412, UV8b_6973, UV8b_3692, UV8b_3595, UV8b_2662, UV8b_568, UV8b_10
Mixed, incl. Ribosomal protein L5, and Ribosomal protein S17: UV8b_7577, UV8b_6556, UV8b_6106, UV8b_3692, UV8b_3595, UV8b_10
Mixed, incl. Translation protein SH3-like domain superfamily, and Plant-pathogen interaction: UV8b_8222, UV8b_7412, UV8b_6973, UV8b_2662, UV8b_568
Mixed, incl. Mitochondrial translational initiation, and Iron/manganese superoxide dismutases, C-terminal domain: UV8b_7943, UV8b_7295, UV8b_5029, UV8b_4394, UV8b_676
Mixed, incl. Ribosomal protein L2, domain 2, and ATPase inhibitor activity: UV8b_7911, UV8b_5774, UV8b_6168, UV8b_2377, UV8b_4019, UV8b_1327, UV8b_2573
Mixed, incl. Translation-initiation factor 2, and Six-bladed beta-propeller, TolB-like: UV8b_3212, UV8b_4700, UV8b_2542, UV8b_677, UV8b_2065, UV8b_1136
Mixed, incl. Regulation of pyruvate dehydrogenase (PDH) complex, and Anchoring of the basal body to the plasma membrane: UV8b_5065, UV8b_5066, UV8b_5067, UV8b_1958, UV8b_907
Regulation of cellular response to amino acid starvation, and K Homology domain, type 1: UV8b_7437, UV8b_5217, UV8b_5904, UV8b_5038, UV8b_859
Small-subunit processome, and Maturation of SSU-rRNA: UV8b_8360, UV8b_7966, UV8b_7729, UV8b_7743, UV8b_7578, UV8b_7273, UV8b_6137, UV8b_7841, UV8b_8223, UV8b_5895, UV8b_5709, UV8b_7560, UV8b_5921, UV8b_7417, UV8b_7016, UV8b_6844, UV8b_5234, UV8b_7669, UV8b_7272, UV8b_5574, UV8b_6858, UV8b_6337, UV8b_6165, UV8b_5751, UV8b_5176, UV8b_5335, UV8b_5420, UV8b_4912, UV8b_4330, UV8b_4431, UV8b_2137, UV8b_4584, UV8b_4575, UV8b_3664, UV8b_1992, UV8b_3017, UV8b_3974, UV8b_3137, UV8b_2968, UV8b_3093, UV8b_3535, UV8b_2409, UV8b_1248, UV8b_837, UV8b_2229, UV8b_909, UV8b_2390, UV8b_2066, UV8b_975, NAT10, UV8b_1658, UV8b_124
Small-subunit processome, and Maturation of SSU-rRNA: UV8b_8360, UV8b_7729, UV8b_7743, UV8b_7578, UV8b_6137, UV8b_7841, UV8b_5709, UV8b_7560, UV8b_5921, UV8b_7417, UV8b_7016, UV8b_6844, UV8b_5234, UV8b_7669, UV8b_7272, UV8b_5574, UV8b_6858, UV8b_6337, UV8b_6165, UV8b_5751, UV8b_5176, UV8b_5335, UV8b_5420, UV8b_4912, UV8b_4330, UV8b_4431, UV8b_2137, UV8b_4584, UV8b_4575, UV8b_3664, UV8b_1992, UV8b_3017, UV8b_3974, UV8b_3137, UV8b_2968, UV8b_3093, UV8b_3535, UV8b_2409, UV8b_1248, UV8b_837, UV8b_2229, UV8b_909, UV8b_2066, UV8b_975, NAT10, UV8b_1658, UV8b_124
Small-subunit processome, and RNA acetylation: UV8b_7578, UV8b_6137, UV8b_5709, UV8b_5921, UV8b_7417, UV8b_7016, UV8b_6844, UV8b_5234, UV8b_7669, UV8b_5574, UV8b_6337, UV8b_6165, UV8b_5751, UV8b_5335, UV8b_5420, UV8b_4912, UV8b_4330, UV8b_4431, UV8b_2137, UV8b_4584, UV8b_3664, UV8b_1992, UV8b_3017, UV8b_3974, UV8b_3137, UV8b_3093, UV8b_3535, UV8b_2409, UV8b_837, UV8b_2229, UV8b_909, UV8b_2066, UV8b_975, NAT10, UV8b_1658
90S preribosome, and t-UTP complex: UV8b_7578, UV8b_6137, UV8b_5709, UV8b_7417, UV8b_7016, UV8b_6844, UV8b_5574, UV8b_6165, UV8b_5751, UV8b_5335, UV8b_5420, UV8b_4330, UV8b_4431, UV8b_2137, UV8b_4584, UV8b_3664, UV8b_3017, UV8b_3974, UV8b_3137, UV8b_3093, UV8b_3535, UV8b_2409, UV8b_2229, UV8b_909, UV8b_2066, UV8b_975
90S preribosome, and t-UTP complex: UV8b_6137, UV8b_5709, UV8b_7417, UV8b_7016, UV8b_5574, UV8b_5420, UV8b_4330, UV8b_4431, UV8b_2137, UV8b_3017, UV8b_3974, UV8b_3137, UV8b_3093, UV8b_3535, UV8b_2409, UV8b_909, UV8b_2066
Pwp2p-containing subcomplex of 90S preribosome, and t-UTP complex: UV8b_6137, UV8b_5709, UV8b_7417, UV8b_5420, UV8b_4330, UV8b_4431, UV8b_3974, UV8b_3535, UV8b_2409, UV8b_909, UV8b_2066
t-UTP complex, and Pwp2p-containing subcomplex of 90S preribosome: UV8b_6137, UV8b_5709, UV8b_4330, UV8b_3535, UV8b_2066
Mixed, incl. Noc4p-Nop14p complex, and Preribosome, small subunit precursor: UV8b_6844, UV8b_6165, UV8b_5751, UV8b_5335, UV8b_3664, UV8b_2229, UV8b_975
Box C/D RNP complex: UV8b_5921, UV8b_5234, UV8b_7669, UV8b_4912, UV8b_1992
Mixed, incl. Helicase associated domain (HA2)  Add an annotation, and NUC153 domain: UV8b_8360, UV8b_7560, UV8b_7272, UV8b_5176, UV8b_2968, UV8b_124
Preribosome, large subunit precursor, and RNA helicase activity: UV8b_8361, UV8b_8079, NOP7, UV8b_7834, SPB1, UV8b_6859, UV8b_7770, UV8b_7970, UV8b_7832, UV8b_7771, UV8b_7150, UV8b_6819, UV8b_5039, UV8b_6563, UV8b_7066, UV8b_6423, UV8b_7067, UV8b_5338, UV8b_6179, UV8b_6424, YTM1, UV8b_5245, UV8b_6284, UV8b_5030, UV8b_6028, UV8b_5888, UV8b_4777, UV8b_5691, UV8b_4127, UV8b_3971, UV8b_3001, UV8b_3891, UV8b_3873, UV8b_2157, UV8b_3514, UV8b_2013, UV8b_3002, UV8b_3892, UV8b_2183, UV8b_1342, UV8b_2045, UV8b_1343, UV8b_126, UV8b_1874, UV8b_2320, UV8b_477, UV8b_1736, UV8b_239, UV8b_686
Mixed, incl. Preribosome, large subunit precursor, and DEAD/DEAH box helicase domain: UV8b_8361, NOP7, SPB1, UV8b_6859, UV8b_7770, UV8b_7970, UV8b_7771, UV8b_7150, UV8b_6819, UV8b_5039, UV8b_6563, UV8b_6423, UV8b_6179, UV8b_6424, YTM1, UV8b_5245, UV8b_6284, UV8b_5030, UV8b_6028, UV8b_4777, UV8b_5691, UV8b_4127, UV8b_3971, UV8b_3001, UV8b_3891, UV8b_3873, UV8b_2157, UV8b_3514, UV8b_2013, UV8b_3002, UV8b_3892, UV8b_2183, UV8b_1342, UV8b_1343, UV8b_126, UV8b_1874, UV8b_2320, UV8b_477, UV8b_1736, UV8b_239, UV8b_686
Preribosome, large subunit precursor, and ATP-dependent RNA helicase DEAD-box, conserved site: UV8b_8361, NOP7, SPB1, UV8b_6859, UV8b_7970, UV8b_7150, UV8b_6423, UV8b_6179, UV8b_6424, YTM1, UV8b_5245, UV8b_6284, UV8b_5030, UV8b_6028, UV8b_5691, UV8b_4127, UV8b_3971, UV8b_3891, UV8b_2157, UV8b_3514, UV8b_2013, UV8b_3892, UV8b_2183, UV8b_1342, UV8b_1343, UV8b_126, UV8b_1874, UV8b_2320, UV8b_1736, UV8b_239, UV8b_686
Preribosome, large subunit precursor, and This short domain is found at the C-terminus of many helicase proteins.: NOP7, SPB1, UV8b_7970, UV8b_6423, UV8b_6179, UV8b_6424, YTM1, UV8b_5245, UV8b_6284, UV8b_5030, UV8b_6028, UV8b_5691, UV8b_4127, UV8b_3971, UV8b_3891, UV8b_3514, UV8b_2013, UV8b_3892, UV8b_2183, UV8b_1342, UV8b_1343, UV8b_126, UV8b_1736, UV8b_239, UV8b_686
Mixed, incl. GTPase complex, and PKA activation: UV8b_7445, UV8b_7284, UV8b_6919, UV8b_6148, UV8b_7962, UV8b_6188, UV8b_7427, UV8b_7393, UV8b_5800, UV8b_6578, UV8b_7302, UV8b_6509, UV8b_6465, UV8b_5642, UV8b_2520, UV8b_4149, UV8b_3071, UV8b_1967, UV8b_1267, UV8b_2513, UV8b_2209, UV8b_1890, UV8b_2036, UV8b_1901
Preribosome, large subunit precursor, and Ribosomal protein L10: NOP7, UV8b_7970, UV8b_6423, UV8b_6179, YTM1, UV8b_6284, UV8b_5030, UV8b_6028, UV8b_5691, UV8b_4127, UV8b_3514, UV8b_2013, UV8b_2183, UV8b_1342, UV8b_1343, UV8b_126, UV8b_1736, UV8b_686
Preribosome, large subunit precursor, and Ribosomal protein L10: NOP7, UV8b_7970, UV8b_6179, YTM1, UV8b_6284, UV8b_5030, UV8b_5691, UV8b_4127, UV8b_2013, UV8b_2183, UV8b_126, UV8b_1736, UV8b_686
Maturation of LSU-rRNA, and This short domain is found at the C-terminus of many helicase proteins.: NOP7, UV8b_6179, YTM1, UV8b_6284, UV8b_5691, UV8b_2013, UV8b_126
Mixed, incl. PKA activation, and G protein activity: UV8b_7962, UV8b_7427, UV8b_5800, UV8b_7302, UV8b_6509, UV8b_6465, UV8b_5642, UV8b_4149, UV8b_1967, UV8b_2209, UV8b_2036
cAMP-dependent protein kinase complex, and G protein activity: UV8b_7962, UV8b_7427, UV8b_6509, UV8b_5642, UV8b_1967, UV8b_2036
